Pathway: Lysosome - Rubrobacter tropicus
KEGG pathway rub04142
Organism: Rubrobacter tropicus (Prokaryotes > Bacteria > Actinomycetota > Rubrobacter)
Derived from the reference map by orthology, which does not show that the pathway is active here.
Class: Cellular Processes > Transport and catabolism

[Genes]
  GBA63_20525: SUMF1/EgtB/PvdO family nonheme iron enzyme [K13444; EC 1.8.3.7]
  GBA63_05980: DUF1211 domain-containing protein [K24915]
  GBA63_17015: alpha-L-fucosidase [K01206; EC 3.2.1.51]
  GBA63_04165: sulfatase-like hydrolase/transferase [K01137; EC 3.1.6.14]
  GBA63_14630: sulfatase-like hydrolase/transferase [K01137; EC 3.1.6.14]
